# Protein export - Eikenella exigua
KEGG pathway eex03060
Organism: Eikenella exigua (Prokaryotes > Bacteria > Betaproteobacteria > Eikenella)
The steps and any description are KEGG's general ones. This genome's genes are matched to them by orthology.
Class: Genetic Information Processing > Folding, sorting and degradation

[Genes]
* secY (EZJ17_00630): preprotein translocase subunit SecY [K03076]
* secE (EZJ17_00135): preprotein translocase subunit SecE [K03073]
* secG (EZJ17_02135): preprotein translocase subunit SecG [K03075]
* secD (EZJ17_02270): protein translocase subunit SecD [K03072]
* secF (EZJ17_02265): protein translocase subunit SecF [K03074]
* yajC (EZJ17_02275): preprotein translocase subunit YajC [K03210]
* yidC (EZJ17_09940): membrane protein insertase YidC [K03217]
* secA (EZJ17_00515): preprotein translocase subunit SecA [K03070; EC 7.4.2.8]
* secB (EZJ17_08655): protein-export chaperone SecB [K03071]
* EZJ17_09345: signal recognition particle protein [K03106; EC 3.6.5.4]
* ffs (EZJ17_07445): signal recognition particle sRNA small type [K01983]
* ftsY (EZJ17_07725): signal recognition particle-docking protein FtsY [K03110]
* tatA (EZJ17_09890): Sec-independent protein translocase subunit TatA [K03116]
* tatB (EZJ17_09895): twin-arginine translocase subunit TatB [K03117]
* tatC (EZJ17_09900): twin-arginine translocase subunit TatC [K03118]
* lepB (EZJ17_05420): signal peptidase I [K03100; EC 3.4.21.89]
* EZJ17_07540: lipoprotein signal peptidase [K03101; EC 3.4.23.36]
